A KEGG organism pathway
Organism: Dechloromonas aquae (Prokaryotes > Bacteria > Betaproteobacteria > Dechloromonas)
Projected from a reference pathway through KEGG orthologs, so not all of it need apply to this organism.
Only part of this genome's gene assignments is listed here.

[Genes]
  mnmA (VX159_03780): tRNA-uridine 2-sulfurtransferase [K00566; EC 2.8.1.13]
  VX159_11460: sulfurtransferase [K01011; EC 2.8.1.1, 2.8.1.2]
  thiS (VX159_01735): sulfur carrier protein [K03154]
  moaE (VX159_09730): molybdopterin synthase catalytic subunit [K03635; EC 2.8.1.12]
  moaC (VX159_11650): cyclic pyranopterin monophosphate synthase [K03637; EC 4.6.1.17]
  moaA (VX159_08420): GTP 3',8-cyclase [K03639; EC 4.1.99.22]
  mog (VX159_13185): molybdopterin adenylyltransferase [K03831; EC 2.7.7.75]
  moeB (VX159_13130): molybdopterin-synthase adenylyltransferase [K21029; EC 2.7.7.80]

The pathway described above: Sulfur relay system - Dechloromonas aquae
KEGG pathway daj04122
Class: Genetic Information Processing > Folding, sorting and degradation
